A KEGG organism pathway
Organism: Megalopta genalis (Eukaryotes > Animals > Insects > Hymenoptera)
Derived from the reference map by orthology, which does not show that the pathway is active here.

Interactions and regulation (reference wiring, genes placed by orthology):
Key: -> activation, -| inhibition, => induced expression, =| repressed expression, --- binding, -+- dissociation, ..> indirect effect, -/- lost interaction, ... state change.
babo phosphorylates Smox
the complex of EndoA/EndoB + Cbl --- Egfr/117229741 [FGFR2]
the complex of lqf + Eps-15 --- Egfr/117229741 [FGFR2]
Cbl group (Cbl, Nedd4, elgi, Smurf, Su(dx), 117219535 [TRAF6], 117229982 [RNF41]) ubiquitinates Egfr/117229741 [FGFR2]
Src64B phosphorylates 117229812 [CAV3]
Vps45 --- Rbsn-5
Rbsn-5 --- 117224870 [EHD1]
117224870 [EHD1] --- Rip11
Rip11 --- Rab11
Vps60 --- Vps4
Vps4 --- Vta1
Chmp1 --- the complex of Vps4 + Vta1; Vps2
Hrs --- Stam
Mvb12 --- ALiX

Genes:
Arf51F (117229756): ADP-ribosylation factor 6 isoform X1 [K07941]
PIP5K59B (117221660): phosphatidylinositol 4-phosphate 5-kinase type-1 gamma-like isoform X1 [K00889; EC 2.7.1.68]
Pld (117223851): phospholipase D2 isoform X1 [K01115; EC 3.1.4.4]
shi (117218058): dynamin isoform X1 [K01528; EC 3.6.5.5]
Chc (117229426): clathrin heavy chain [K04646]
AP-2alpha (117220770): AP-2 complex subunit alpha [K11824]
AP-2mu (117223815): AP-2 complex subunit mu [K11826]
AP-2sigma (117226979): AP-2 complex subunit sigma [K11827]
babo (117221883): TGF-beta receptor type-1 isoform X1 [K04674; EC 2.7.11.30]
Sara (117230071): zinc finger FYVE domain-containing protein 9 isoform X1 [K04679]
Smox (117218632): mothers against decapentaplegic homolog 3 isoform X1 [K23605]
Egfr (117222212): epidermal growth factor receptor isoform X1 [K04361; EC 2.7.10.1]
117229741: fibroblast growth factor receptor homolog 1-like isoform X1 [K05093; EC 2.7.10.1]
Cbl (117221698): E3 ubiquitin-protein ligase CBL isoform X1 [K04707; EC 2.3.2.27]
EndoA (117225904): endophilin-A isoform X1 [K11247]
EndoB (117226078): endophilin-B1 isoform X1 [K11248]
Amph (117227941): amphiphysin isoform X1 [K12562]
lqf (117220702): epsin-2 isoform X1 [K12471]
Eps-15 (117224472): epidermal growth factor receptor substrate 15-like 1 isoform X1 [K12472]
Nedd4 (117221573): E3 ubiquitin-protein ligase Nedd-4 isoform X1 [K10591; EC 2.3.2.26]
117219535: TNF receptor-associated factor 6-like [K03175; EC 2.3.2.27]
elgi (117222453): E3 ubiquitin-protein ligase NRDP1-like isoform X1 [K11981; EC 2.3.2.27]
117229982: E3 ubiquitin-protein ligase NRDP1-like [K11981; EC 2.3.2.27]
Smurf (117225361): E3 ubiquitin-protein ligase SMURF1 isoform X1 [K04678; EC 2.3.2.26]
Su(dx) (117220288): E3 ubiquitin-protein ligase Su(dx) isoform X1 [K05633; EC 2.3.2.26]
117217970: low density lipoprotein receptor adapter protein 1-B-like isoform X1 [K12474]
Dab (117217721): protein disabled isoform X1 [K12475]
Gprk1 (117220029): G protein-coupled receptor kinase 1 isoform X1 [K00910; EC 2.7.11.15]
Gprk2 (117219628): G protein-coupled receptor kinase 2 isoform X1 [K08291; EC 2.7.11.16]
krz (117217610): beta-arrestin-2 isoform X1 [K04439]
117217962: phosrestin-2-like [K04439]
117223625: neural Wiskott-Aldrich syndrome protein-like [K23612]
Arp2 (117221581): actin-related protein 2 isoform X1 [K17260]
Arp3 (117222081): actin-related protein 3 [K18584]
Arpc1 (117228624): actin-related protein 2/3 complex subunit 1A-B isoform X1 [K05757]
Arpc2 (117228762): LOW QUALITY PROTEIN: probable actin-related protein 2/3 complex subunit 2 [K05758]
Arpc3A (117220850): actin-related protein 2/3 complex subunit 3 [K05756]
Arpc4 (117225585): actin-related protein 2/3 complex subunit 4 [K05755]
Arpc5 (117218749): actin-related protein 2/3 complex subunit 5-C [K05754]
Hsc70-4 (117229040): heat shock 70 kDa protein cognate 4 [K03283]
SWIP (117222390): WASH complex subunit 4 isoform X1 [K18465]
Strump (117223412): WASH complex subunit 5-like isoform X1 [K18464]
117228335: WASH complex subunit 5-like [K18464]
nclb (117225772): WASH complex subunit 2 isoform X1 [K18462]
117223491: WASH complex subunit 1 [K18461]
CCDC53 (117220891): WASH complex subunit 3 [K18463]
cpa (117227331): F-actin-capping protein subunit alpha [K10364]
cpb (117217719): F-actin-capping protein subunit beta isoform X1 [K10365]
Vps29 (117224569): vacuolar protein sorting-associated protein 29 isoform X1 [K18467]
Vps26 (117221472): vacuolar protein sorting-associated protein 26B-like [K18466]
117224796: vacuolar protein sorting-associated protein 35 isoform X1 [K18468]
Snx3 (117223200): sorting nexin-12 [K17918]
117222149: ubiquitin carboxyl-terminal hydrolase 8 [K11839; EC 3.4.19.12]
117218170: STAM-binding protein-like A isoform X1 [K11866; EC 3.4.19.12]
Rab7 (117218894): ras-related protein rab7 [K07897; EC 3.6.5.2]
Hrs (117225923): hepatocyte growth factor-regulated tyrosine kinase substrate [K12182]
Stam (117225440): signal transducing adapter molecule 1 [K04705]
TSG101 (117222568): tumor susceptibility gene 101 protein [K12183]
Mvb12 (117217921): uncharacterized protein LOC117217921 isoform X1 [K12186]
Vps28 (117220848): vacuolar protein sorting-associated protein 28 homolog [K12184]
Vps37B (117223479): vacuolar protein sorting-associated protein 37B [K12185]
Vsp37A (117226808): vacuolar protein sorting-associated protein 37A [K12185]
lsn (117217816): vacuolar-sorting protein SNF8 [K12188]
Vps25 (117227656): vacuolar protein-sorting-associated protein 25 [K12189]
Vps24 (117223042): charged multivesicular body protein 3 [K12193]
Vps2 (117220429): charged multivesicular body protein 2a [K12191]
117217378: charged multivesicular body protein 7 isoform X1 [K15053]
Vps4 (117221816): vacuolar protein sorting-associated protein 4B [K12196]
Vta1 (117218006): vacuolar protein sorting-associated protein VTA1 homolog isoform X1 [K12199]
Chmp1 (117217715): charged multivesicular body protein 1b [K12197]
Vps60 (117224394): charged multivesicular body protein 5 [K12198]
Ist1 (117217716): IST1 homolog isoform X1 [K19476]
ALiX (117226609): programmed cell death 6-interacting protein [K12200]
117224999: maspardin-like [K19367]
Snx1 (117219221): sorting nexin-2-like [K17917]
Snx6 (117229116): sorting nexin-6 isoform X1 [K17920]
Src64B (117217416): tyrosine-protein kinase Src64B isoform X1 [K05704; EC 2.7.10.2]
Rho1 (117229179): ras-like GTP-binding protein Rho1 isoform X1 [K04513]
117229812: caveolin-3-like [K12959]
Rab5 (117224588): ras-related protein Rab-5B isoform X1 [K07888]
Rbpn-5 (117229970): rab GTPase-binding effector protein 1 isoform X1 [K12480]
Rbsn-5 (117227715): rabenosyn-5 [K12481]
117224946: RUN and FYVE domain-containing protein 2 isoform X1 [K12482]
117224870: EH domain-containing protein 3 [K12483]
Vps45 (117218588): vacuolar protein sorting-associated protein 45 [K12479]
117224905: sorting nexin-4-like [K17919]
Rab10 (117217434): ras-related protein Rab-10 [K07903]
Rab8 (117222410): ras-related protein Rab-8A-like isoform X1 [K07901]
Rab35 (117219395): ras-related protein Rab-35 [K07876]
Rab11 (117224076): ras-related protein Rab-11A [K07904]
Rip11 (117217846): rab11 family-interacting protein 2 isoform X1 [K12484]
Khc (117225249): kinesin heavy chain [K10396; EC 5.6.1.3]
117225424: partitioning defective 3 homolog [K04237]
aPKC (117228078): atypical protein kinase C isoform X1 [K06069; EC 2.7.11.13]
117219274: cdc42 homolog [K04393]
117229082: cdc42 homolog [K04393]
117225603: stromal membrane-associated protein 1 isoform X1 [K12486]
Git (117221342): ARF GTPase-activating protein GIT1 [K12487]
Asap (117220313): arfGAP with SH3 domain, ANK repeat and PH domain-containing protein isoform X1 [K12488]
CenB1A (117222551): arf-GAP with coiled-coil, ANK repeat and PH domain-containing protein 2 [K12489]
CenG1A (117225614): centaurin-gamma-1A [K12491]
ArfGAP1 (117224354): ADP-ribosylation factor GTPase-activating protein 1 isoform X1 [K12492]
ArfGAP3 (117218487): ADP-ribosylation factor GTPase-activating protein 2 isoform X1 [K12493]
Efa6 (117218167): PH and SEC7 domain-containing protein 2 isoform X1 [K12494]
siz (117224322): IQ motif and SEC7 domain-containing protein 1 isoform X1 [K12495]
step (117228699): cytohesin-1 isoform X1 [K18441]
Sec71 (117224092): brefeldin A-inhibited guanine nucleotide-exchange protein 1 [K18442]
garz (117225928): Golgi-specific brefeldin A-resistance guanine nucleotide exchange factor 1 [K18443]
Arf79F (117228589): ADP-ribosylation factor 1 [K07937]
Arf102F (117225514): ADP-ribosylation factor 2 [K07939]

The pathway described above: Endocytosis - Megalopta genalis
KEGG pathway mgen04144
Class: Cellular Processes > Transport and catabolism

Endocytosis is a mechanism for cells to remove ligands, nutrients, and plasma membrane (PM) proteins, and lipids from the cell surface, bringing them into the cell interior. Transmembrane proteins entering through clathrin-dependent endocytosis (CDE) have sequences in their cytoplasmic domains that bind to the APs (adaptor-related protein complexes) and enable their rapid removal from the PM. In addition to APs and clathrin, there are numerous accessory proteins including dynamin. Depending on the various proteins that enter the endosome membrane, these cargoes are sorted to distinct destinations. Some cargoes, such as nutrient receptors, are recycled back to the PM. Ubiquitylated membrane proteins, such as activated growth-factor receptors, are sorted into intraluminal vesicles and eventually end up in the lysosome lumen via multivesicular endosomes (MVEs). There are distinct mechanisms of clathrin-independent endocytosis (CIE) depending upon the cargo and the cell type.
